# Protein homeostasis > ubiquitin-proteasome system > ubiquitin-fold protein conjugation > ubiquitin conjugation (ubiquitylation)

Organism: Beta vulgaris
Source: MapMan bin assignment (PLAZA 5.0)

Protein homeostasis > ubiquitin-proteasome system > ubiquitin-fold protein conjugation > ubiquitin conjugation (ubiquitylation) > ubiquitin-fold protein (UBQ) (3):
EL10Ac7g16528, EL10Ac4g07954, EL10Ac1g00298

Protein homeostasis > ubiquitin-proteasome system > ubiquitin-fold protein conjugation > ubiquitin conjugation (ubiquitylation) > ubiquitin-activating E1 protein (UBA) (2):
EL10Ac5g12513, EL10Ac7g15890

Protein homeostasis > ubiquitin-proteasome system > ubiquitin-fold protein conjugation > ubiquitin conjugation (ubiquitylation) > ubiquitin-conjugating E2 protein (UBC) (12):
EL10Ac5g11339, EL10Ac7g16497, EL10Ac1g00396, EL10Ac3g07360, EL10Ac3g05476, EL10Ac5g10796, EL10Ac2g03323, EL10Ac6g13164, EL10Ac4g08297, EL10Ac5g12798, EL10Ac1g00601, EL10As8g23881

Protein homeostasis > ubiquitin-proteasome system > ubiquitin-fold protein conjugation > ubiquitin conjugation (ubiquitylation) > ubiquitin-ligase E3 activities (184):
EL10Ac1g00263, EL10Ac1g00487, EL10Ac1g00513, EL10Ac1g00679, EL10Ac1g00717, EL10Ac1g00804, EL10Ac1g00978, EL10Ac1g01117, EL10Ac1g01118, EL10Ac1g01119, EL10Ac1g01120, EL10Ac1g01121, EL10Ac1g01133, EL10Ac1g01148, EL10Ac1g01285, EL10Ac1g01497, EL10Ac1g01789, EL10Ac1g01861, EL10Ac1g01893, EL10Ac1g01912, EL10Ac1g02173, EL10Ac1g02357, EL10Ac2g02542, EL10Ac2g02551, EL10Ac2g02554,
EL10Ac2g02641, EL10Ac2g02823, EL10Ac2g02846, EL10Ac2g03135, EL10Ac2g03329, EL10Ac2g03385, EL10Ac2g03756, EL10Ac2g04318, EL10Ac2g04498, EL10Ac2g04645, EL10Ac2g04720, EL10Ac2g04859, EL10Ac3g04997, EL10Ac3g05027, EL10Ac3g05285, EL10Ac3g05581, EL10Ac3g05701, EL10Ac3g05702, EL10Ac3g05705, EL10Ac3g05716, EL10Ac3g05841, EL10Ac3g06084, EL10Ac3g06290, EL10Ac3g06362, EL10Ac3g06548,
EL10Ac3g06573, EL10Ac3g06652, EL10Ac3g06897, EL10Ac3g07156, EL10Ac3g07346, EL10Ac3g07432, EL10Ac4g07551, EL10Ac4g08148, EL10Ac4g08284, EL10Ac4g08489, EL10Ac4g08671, EL10Ac4g09315, EL10Ac4g09316, EL10Ac4g09317, EL10Ac4g09318, EL10Ac4g09320, EL10Ac4g09323, EL10Ac4g09324, EL10Ac4g09325, EL10Ac4g09326, EL10Ac4g09327, EL10Ac4g09603, EL10Ac4g09797, EL10Ac4g09908, EL10Ac4g10019,
EL10Ac4g10056, EL10Ac4g10290, EL10Ac5g10411, EL10Ac5g10529, EL10Ac5g10778, EL10Ac5g10793, EL10Ac5g10825, EL10Ac5g10856, EL10Ac5g11020, EL10Ac5g11051, EL10Ac5g11087, EL10Ac5g11483, EL10Ac5g11845, EL10Ac5g11863, EL10Ac5g11865, EL10Ac5g12057, EL10Ac5g12085, EL10Ac5g12091, EL10Ac5g12173, EL10Ac5g12745, EL10Ac5g12806, EL10Ac5g12807, EL10Ac5g12934, EL10Ac5g12948, EL10Ac6g13207,
EL10Ac6g13218, EL10Ac6g13331, EL10Ac6g13471, EL10Ac6g13641, EL10Ac6g13663, EL10Ac6g14108, EL10Ac6g14198, EL10Ac6g14228, EL10Ac6g14245, EL10Ac6g14654, EL10Ac6g14807, EL10Ac6g14811, EL10Ac6g14815, EL10Ac6g14886, EL10Ac6g15258, EL10Ac6g15259, EL10Ac6g15261, EL10Ac6g15263, EL10Ac6g15548, EL10Ac6g15671, EL10Ac7g16000, EL10Ac7g16006, EL10Ac7g16157, EL10Ac7g16186, EL10Ac7g16290,
EL10Ac7g16291, EL10Ac7g16412, EL10Ac7g16482, EL10Ac7g16533, EL10Ac7g16539, EL10Ac7g16546, EL10Ac7g16705, EL10Ac7g16731, EL10Ac7g17067, EL10Ac7g17144, EL10Ac7g17196, EL10Ac7g17231, EL10Ac7g17345, EL10Ac7g17972, EL10Ac7g17973, EL10Ac7g18066, EL10Ac8g18311, EL10Ac8g18418, EL10Ac8g18549, EL10Ac8g18703, EL10Ac8g18865, EL10Ac8g18866, EL10Ac8g18961, EL10Ac8g19483, EL10Ac8g19655,
EL10Ac8g19699, EL10Ac8g19989, EL10Ac8g20051, EL10Ac8g20196, EL10Ac8g20359, EL10Ac8g20376, EL10Ac9g20758, EL10Ac9g20792, EL10Ac9g20859, EL10Ac9g20902, EL10Ac9g21004, EL10Ac9g21085, EL10Ac9g21223, EL10Ac9g21391, EL10Ac9g21538, EL10Ac9g21579, EL10Ac9g21585, EL10Ac9g21664, EL10Ac9g21779, EL10Ac9g21979, EL10Ac9g22390, EL10Ac9g22443, EL10Ac9g22506, EL10Ac9g22889, EL10Ac9g22972,
EL10As2g23160, EL10As2g23232, EL10As2g23236, EL10As5g23488, EL10As5g23489, EL10As5g23490, EL10As5g23520, EL10As6g23647, EL10As7g23754

Protein homeostasis > ubiquitin-proteasome system > ubiquitin-fold protein conjugation > ubiquitin conjugation (ubiquitylation) > polyubiquitination (6):
EL10Ac4g09603, EL10Ac6g14108, EL10Ac7g15988, EL10Ac7g15989, EL10Ac7g16323, EL10As2g23160

Protein homeostasis > ubiquitin-proteasome system > ubiquitin-fold protein conjugation > ubiquitin conjugation (ubiquitylation) > ubiquitin receptor regulatory protein (DA1) (2):
EL10Ac2g04682, EL10Ac6g14871

Identifier: 19.2.2.1
Parent bin: Protein homeostasis > ubiquitin-proteasome system > ubiquitin-fold protein conjugation
Child terms with annotated genes: Protein homeostasis > ubiquitin-proteasome system > ubiquitin-fold protein conjugation > ubiquitin conjugation (ubiquitylation) > ubiquitin-fold protein (UBQ) (3); Protein homeostasis > ubiquitin-proteasome system > ubiquitin-fold protein conjugation > ubiquitin conjugation (ubiquitylation) > ubiquitin-activating E1 protein (UBA) (2); Protein homeostasis > ubiquitin-proteasome system > ubiquitin-fold protein conjugation > ubiquitin conjugation (ubiquitylation) > ubiquitin-conjugating E2 protein (UBC) (12); Protein homeostasis > ubiquitin-proteasome system > ubiquitin-fold protein conjugation > ubiquitin conjugation (ubiquitylation) > ubiquitin-ligase E3 activities (184); Protein homeostasis > ubiquitin-proteasome system > ubiquitin-fold protein conjugation > ubiquitin conjugation (ubiquitylation) > polyubiquitination (6); Protein homeostasis > ubiquitin-proteasome system > ubiquitin-fold protein conjugation > ubiquitin conjugation (ubiquitylation) > ubiquitin receptor regulatory protein (DA1) (2)
